L-arginine biosynthesis in Abiotrophia defectiva ATCC 49176

Class: Amino-acid biosynthesis. Proteins placed by automatic annotation (unreviewed entries).

Sub-pathway: carbamoyl phosphate from bicarbonate
Step 1 of 1: carbamoyl-phosphate synthase (glutamine-hydrolyzing) (EC 6.3.5.5). Genes: carA (GCWU000182_000035, W1Q6I5)
  hydrogencarbonate + L-glutamine + 2 ATP + H2O = carbamoyl phosphate + L-glutamate + 2 ADP + phosphate + 2 H(+) [RHEA:18633]
  L-glutamine + H2O = L-glutamate + NH4(+) [RHEA:15889]
Step 1 of 1: carbamoyl-phosphate synthase (glutamine-hydrolyzing) (EC 6.3.5.5); carbamoyl-phosphate synthase (ammonia) (EC 6.3.4.16). Genes: carB (GCWU000182_000034, W1Q502)
  hydrogencarbonate + L-glutamine + 2 ATP + H2O = carbamoyl phosphate + L-glutamate + 2 ADP + phosphate + 2 H(+) [RHEA:18633]
  hydrogencarbonate + NH4(+) + 2 ATP = carbamoyl phosphate + 2 ADP + phosphate + 2 H(+) [RHEA:18029]
